Organism: Melghirimyces profundicolus. Proteins placed by automatic annotation (unreviewed entries).

Sub-pathway: D-glyceraldehyde 3-phosphate and beta-D-fructose 6-phosphate from D-ribose 5-phosphate and D-xylulose 5-phosphate (non-oxidative stage)
Step 2 of 3: transaldolase (EC 2.2.1.2). Genes: tal (C8P63_10583, A0A2T6C2F4)
  D-sedoheptulose 7-phosphate + D-glyceraldehyde 3-phosphate = D-erythrose 4-phosphate + beta-D-fructose 6-phosphate [RHEA:17053]

Sub-pathway: D-ribulose 5-phosphate from D-glucose 6-phosphate (oxidative stage)
Step 1 of 3: glucose-6-phosphate dehydrogenase (NADP(+)) (EC 1.1.1.49); glucose-6-phosphate dehydrogenase [NAD(P)(+)] (EC 1.1.1.363). Genes: zwf (C8P63_11727, A0A2T6BQB2)
  D-glucose 6-phosphate + NADP(+) = 6-phospho-D-glucono-1,5-lactone + NADPH + H(+) [RHEA:15841]
Step 3 of 3: phosphogluconate dehydrogenase (NADP(+)-dependent, decarboxylating) (EC 1.1.1.44). Genes: C8P63_11918 (A0A2T6BGX3)
  6-phospho-D-gluconate + NADP(+) = D-ribulose 5-phosphate + CO2 + NADPH [RHEA:10116]

Pathway: pentose phosphate pathway (carbohydrate degradation) in Melghirimyces profundicolus.
